# Cytoskeleton organisation > microfilament network > actin filament protein

Organism: Cucumis sativus L.
Source: MapMan bin assignment (PLAZA 5.0)

Genes assigned to this bin (7):
CsaV3_2G018090, CsaV3_3G038800, CsaV3_4G024970, CsaV3_5G008050, CsaV3_5G026650, CsaV3_6G041900, CsaV3_7G006090

Identifier: 20.2.1
Parent bin: Cytoskeleton organisation > microfilament network
